Protoporphyrin-IX biosynthesis in Paraglaciecola polaris LMG 21857

Class: Porphyrin-containing compound metabolism. Proteins placed by automatic annotation (unreviewed entries).

Sub-pathway: 5-aminolevulinate from L-glutamyl-tRNA(Glu)
Step 1 of 2: glutamyl-tRNA reductase (EC 1.2.1.70). Genes: hemA (GPLA_3830, K7AHJ0)
  (S)-4-amino-5-oxopentanoate + tRNA(Glu) + NADP(+) = L-glutamyl-tRNA(Glu) + NADPH + H(+) [RHEA:12344]
Step 2 of 2: glutamate-1-semialdehyde 2,1-aminomutase (EC 5.4.3.8). Genes: hemL (GPLA_0777, K6ZS87)
  (S)-4-amino-5-oxopentanoate = 5-aminolevulinate [RHEA:14265]

Sub-pathway: coproporphyrinogen-III from 5-aminolevulinate
Step 1 of 4: porphobilinogen synthase (EC 4.2.1.24). Genes: hemB (GPLA_2051, K6Z9Z9)
  2 5-aminolevulinate = porphobilinogen + 2 H2O + H(+) [RHEA:24064]
Step 2 of 4: hydroxymethylbilane synthase (EC 2.5.1.61). Genes: hemC (GPLA_3191, K6ZUX4)
  4 porphobilinogen + H2O = hydroxymethylbilane + 4 NH4(+) [RHEA:13185]
Step 3 of 4: uroporphyrinogen-III synthase (EC 4.2.1.75). Genes: hemD (GPLA_3192, K6ZZB5)
  hydroxymethylbilane = uroporphyrinogen III + H2O [RHEA:18965]
Step 4 of 4: uroporphyrinogen decarboxylase (EC 4.1.1.37). Genes: hemE (GPLA_4040, K6YQA5)
  uroporphyrinogen III + 4 H(+) = coproporphyrinogen III + 4 CO2 [RHEA:19865]

Sub-pathway: protoporphyrinogen-IX from coproporphyrinogen-III (AdoMet route)
Step 1 of 1: coproporphyrinogen dehydrogenase (EC 1.3.98.3). Genes: hemN (GPLA_0357, K6Z4Z2)
  coproporphyrinogen III + 2 S-adenosyl-L-methionine = protoporphyrinogen IX + 2 5'-deoxyadenosine + 2 L-methionine + 2 CO2 [RHEA:15425]

Sub-pathway: protoporphyrinogen-IX from coproporphyrinogen-III (O2 route)
Step 1 of 1: coproporphyrinogen oxidase (EC 1.3.3.3). Genes: hemF (GPLA_4681, K7AJQ8)
  coproporphyrinogen III + O2 + 2 H(+) = protoporphyrinogen IX + 2 CO2 + 2 H2O [RHEA:18257]

Sub-pathway: protoporphyrin-IX from protoporphyrinogen-IX
Step 1 of 1. Genes: GPLA_3097 (K6ZZ27)
  protoporphyrinogen IX + 3 A = protoporphyrin IX + 3 AH2 [RHEA:62000]
